Sulfur relay system - Natrinema sp. J7-2
KEGG pathway nat04122
Organism: Natrinema sp. J7-2 (Prokaryotes > Archaea > Methanobacteriota > Natrinema)
The steps and any description are KEGG's general ones. This genome's genes are matched to them by orthology.
Only part of this genome's gene assignments is listed here.
Class: Genetic Information Processing > Folding, sorting and degradation

Ubiquitin and ubiquitin-like proteins (Ubls) are signalling messengers that control many cellular functions, such as cell proliferation, apoptosis, and DNA repair. It is suggested that Ub-protein modification evolved from prokaryotic sulfurtransfer systems. Molybdenum cofactor (Moco) and thiamin are sulfur-containing cofactors whose biosynthesis includes a key sulfur transfer step that uses unique sulfur carrier proteins, MoaD and ThiS. Ubiquitin, MoaD, and ThiS are all structurally related proteins whose C-termini are activated through adenylation by homologous E1-like enzymes. s2T biosynthesis may share similar chemistry with Moco and thiamin synthesis. In Saccharomyces cerevisiae, Urm1 and Uba4 function as part of a ubl protein conjugation system, though they have sequence homology to bacterial sulfur-transfer enzymes and the ability to function in sulfur transfer.

Genes
* NJ7G_0292: Rhodanese domain protein [K01011; EC 2.8.1.1, 2.8.1.2]
* NJ7G_0294: rhodanese [K01011; EC 2.8.1.1, 2.8.1.2]
* NJ7G_3438: thiamine biosynthesis protein [K03151; EC 2.8.1.4]
* NJ7G_0480: sulfur carrier protein [K03154]
* NJ7G_2640: molybdopterin biosynthesis MoaE protein [K03635; EC 2.8.1.12]
* NJ7G_1507: molybdenum cofactor biosynthesis protein C [K03637; EC 4.6.1.17]
* NJ7G_0708: molybdenum cofactor synthesis domain-containing protein [K03638; EC 2.7.7.75]
* NJ7G_2722: molybdopterin binding domain protein [K03638; EC 2.7.7.75]
* NJ7G_1089: molybdenum cofactor biosynthesis protein A [K03639; EC 4.1.99.22]
* NJ7G_1280: tRNA 2-thiouridine synthesizing protein A [K04085; EC 2.8.1.-]
